CoA synthesis in Rubrobacter xylanophilus DSM 9941
Subsystem of AGORA2 Rubrobacter xylanophilus DSM 9941, a genome-scale metabolic model of Rubrobacter xylanophilus DSM 9941, version 2.01. It holds 10 reactions and 9 genes.

1. acyl-carrier protein synthase (ACPS1), EC 2.7.8.7
   apoprotein + CoA → acyl carrier protein + H+ + adenosine 3,5-bismonophosphate(4-)  (cytosol)
   Genes: RXYL_RS04010

2. 3-methyl-2-oxobutanoate hydroxymethyltransferase (MOHMT), EC 2.1.2.11
   3-methyl-2-oxobutanoate + H2O + 5,10-Methylenetetrahydrofolate → 2-Dehydropantoate + 5,6,7,8-Tetrahydrofolate  (cytosol)

3. 2 dehydropantoate 2 reductase (DPRr), EC 1.1.1.169
   2-Dehydropantoate + H+ + NADPH ⇌ NADP+ + (R)-Pantoate  (cytosol)
   Genes: RXYL_RS15615 or (RXYL_RS01925 or RXYL_RS14955)

4. pantothenate synthase (PANTS), EC 6.3.2.1
   beta-alanine + ATP + (R)-Pantoate → AMP + H+ + (R)-Pantothenate + Diphosphate  (cytosol)
   Genes: RXYL_RS12395

5. Pantothenate Kinase (PNTK), EC 2.7.1.33
   ATP + (R)-Pantothenate → D-4-Phosphopantothenate + ADP + H+  (cytosol)
   Genes: RXYL_RS10975

6. Phosphopantothenate-Cysteine Ligase (PPNCL3), EC 6.3.2.-, 6.3.2.5
   D-4-Phosphopantothenate + ATP + L-cysteine → N-((R)-4-Phosphopantothenoyl)-L-cysteine + AMP + H+ + Diphosphate  (cytosol)
   Genes: RXYL_RS07485

7. Phosphopantothenoylcysteine Decarboxylase (PPCDC), EC 4.1.1.36
   N-((R)-4-Phosphopantothenoyl)-L-cysteine + H+ → CO2 + Pantetheine 4-phosphate  (cytosol)
   Genes: RXYL_RS07485 and (RXYL_RS07485 or RXYL_RS00080)

8. Phosphopantetheine Adenylyltransferase (Ec 2.7.7.3) (PTPAT)
   ATP + H+ + Pantetheine 4-phosphate → Dephospho-CoA + Diphosphate  (cytosol)
   Genes: RXYL_RS06995

9. Dephospho Coenzyme A Kinase (DPCOAK), EC 2.7.1.24
   ATP + Dephospho-CoA → ADP + CoA + H+  (cytosol)

10. (R)-4-Phosphopantothenate:L-Cysteine Ligase Ec:6.3.2.5 (r0671)
   D-4-Phosphopantothenate + CTP + L-cysteine → N-((R)-4-Phosphopantothenoyl)-L-cysteine + CMP + H+ + Diphosphate  (cytosol)
   Genes: RXYL_RS07485